Organism: Magnolia biondii
Source: MapMan bin assignment (PLAZA 5.0)

Genes assigned to this bin (1):
- MBI17_g35259_MAGBIO

MapMan bin: Photosynthesis > photophosphorylation > photosystem II > assembly > assembly factor (HCF106)
Identifier: 1.1.1.3.4
Parent bin: Photosynthesis > photophosphorylation > photosystem II > assembly
